A KEGG organism pathway
Organism: Pectobacterium sinaloense (Prokaryotes > Bacteria > Enterobacteria > Pectobacterium)
Genes are placed on KEGG's reference pathway by orthology. The organism may not use every step.
Only part of this genome's gene assignments is listed here.

Reactions:
- 5-Carboxy-2-pentenoyl-CoA => (3S)-3-Hydroxyadipyl-CoA. 5-Carboxy-2-pentenoyl-CoA + H2O <=> (3S)-3-Hydroxyadipyl-CoA (R06942, EC 4.2.1.17). Catalysed by 3-hydroxyacyl-CoA dehydrogenase / enoyl-CoA hydratase / 3-hydroxybutyryl-CoA epimerase: fadJ (ACSJGL_04305); 3-hydroxyacyl-CoA dehydrogenase / enoyl-CoA hydratase / 3-hydroxybutyryl-CoA epimerase / enoyl-CoA isomerase: fadB (ACSJGL_16965).
- (3S)-3-Hydroxyadipyl-CoA => 3-Oxoadipyl-CoA. (3S)-3-Hydroxyadipyl-CoA + NAD+ <=> 3-Oxoadipyl-CoA + NADH + H+ (R06941, EC 1.1.1.35). Catalysed by 3-hydroxyacyl-CoA dehydrogenase / enoyl-CoA hydratase / 3-hydroxybutyryl-CoA epimerase: fadJ; 3-hydroxyacyl-CoA dehydrogenase / enoyl-CoA hydratase / 3-hydroxybutyryl-CoA epimerase / enoyl-CoA isomerase: fadB.

This pathway is Caprolactam degradation - Pectobacterium sinaloense.
KEGG pathway psia00930
Class: Metabolism > Xenobiotics biodegradation and metabolism
